Biotin metabolism - Miniopterus natalensis (Natal long-fingered bat)
KEGG pathway mna00780
Organism: Miniopterus natalensis (Natal long-fingered bat) (Eukaryotes > Animals > Mammals > Chiroptera)
Derived from the reference map by orthology, which does not show that the pathway is active here.
Class: Metabolism > Metabolism of cofactors and vitamins

Biotin (vitamin H or vitamin B7) is the essential cofactor of biotin-dependent carboxylases, such as pyruvate carboxylase and acetyl-CoA carboxylase. Mammals cannot synthesize biotin, while in bacteria, fungi, and plants it is synthesized from pimelate thioester through different pathways. In E. coli and many organisms, pimelate thioester is derived from malonyl-ACP. The pathway starts with the methylation to malonyl-ACP methyl ester, followed by the fatty acid chain elongation cycle to form pimeloyl-ACP methyl ester, which is then demethylated to form pimeloyl-ACP. Pimeloyl-ACP is converted to biotin through the final four steps in the biotin bicyclic ring assembly, which are conserved among biotin-producing organisms. In B. subtilis, biotin is derived from pimeloyl-ACP formed by oxidative cleavage of long-chain acyl-ACPs. Some bacteria synthesize biotin from pimeloyl-CoA derived from pimelate. Biotin is covalently attached to biotin-dependent carboxylase by biotin protein ligase, also known as holocarboxylase synthase in mammals, to form an active holocarboxylase. After degradation of the biotinylated carboxylase into biocytin, it is further degraded by biotinidase to release free biotin, which is recycled in holocarboxylase synthesis. Biotin is catabolized by beta-oxidation of the valeric acid side chain or oxidation of sulfur in the heterocyclic ring.

Reactions:
Malonyl-[acp] methyl ester => 3-Ketoglutaryl-[acp] methyl ester. Malonyl-[acp] methyl ester + Malonyl-[acyl-carrier protein] <=> 3-Ketoglutaryl-[acp] methyl ester + CO2 + Acyl-carrier protein (R10115, EC 2.3.1.179). Catalysed by 3-oxoacyl-[acyl-carrier-protein] synthase II: OXSM (107526425).
Glutaryl-[acp] methyl ester => 3-Ketopimeloyl-[acp] methyl ester. Glutaryl-[acp] methyl ester + Malonyl-[acyl-carrier protein] <=> 3-Ketopimeloyl-[acp] methyl ester + CO2 + Acyl-carrier protein (R10119, EC 2.3.1.179). Catalysed by 3-oxoacyl-[acyl-carrier-protein] synthase II: OXSM.
Biotin => Biotinyl-5'-AMP. ATP + Biotin <=> Diphosphate + Biotinyl-5'-AMP (R01074, EC 6.3.4.10, 6.3.4.11, 6.3.4.15, 6.3.4.9). Catalysed by biotin---protein ligase: HLCS (107543170).
Biotinyl-5'-AMP => Holo-[carboxylase]. Biotinyl-5'-AMP + Apo-[carboxylase] <=> AMP + Holo-[carboxylase] (R05145, EC 6.3.4.10, 6.3.4.11, 6.3.4.15, 6.3.4.9). Catalysed by biotin---protein ligase: HLCS.
Biocytin => L-Lysine + Biotin. Biocytin + H2O <=> Biotin + L-Lysine (R01077, EC 3.5.1.12). Catalysed by biotinidase: BTD (107542412).
